EMBL GEMs Halomonas chromatireducens AGD 8 3: Fatty Acid Metabolism
Organism: Halomonas chromatireducens AGD 8 3
3 reactions.
The model file names no subsystems; reactions are grouped by the subsystem or pathway that their identifiers have in BiGG, VMH, KEGG or MetaCyc, so a group may be only a fragment of its pathway.

- ATP + 9 CoA + 7 FAD + 8 H2O + 8 NAD+ + Octadecenoate (n-C18:1) => 9 Acetyl-CoA + AMP + 7 FADH2 + 8 H+ + 8 NADH + Diphosphate in the cytosol. FAO10, no gene assigned.
- ATP + 8 CoA + 6 FAD + 7 H2O + Hexadecenoate (n-C16:1) + 7 NAD+ => 8 Acetyl-CoA + AMP + 6 FADH2 + 7 H+ + 7 NADH + Diphosphate in the cytosol. FAO11, no gene assigned.
- H2O + Phosphatidyl 1D myo inositol => 1,2-Diacyl-sn-glycerol (dihexadecanoyl, n-C16:0) + H+ + 1D-myo-Inositol 1-phosphate in the cytosol. PLCD, no gene assigned.